# Os05g0169000
Organism: Oryza sativa Japonica Group
Protein name: Thioredoxin H4-2

Ligands in cell-cell communication lists:
QSOX1 (Sulfhydryl oxidase 1): listed by PlantPhoneDB; from orthologs